# Enzyme classification > EC_6 ligases

Organism: Lolium perenne
Source: MapMan bin assignment (PLAZA 5.0)

Enzyme classification > EC_6 ligases > EC_6.1 ligase forming carbon-oxygen bond (1):
- V3.Lp_chr6_0G19554

Enzyme classification > EC_6 ligases > EC_6.2 ligase forming carbon-sulfur bond (6):
- V3.Lp_chr1_0G2454
- V3.Lp_chr5_0G8866
- V3.Lp_chr7_0.1G1112
- V3.Lp_chr3_0G14082
- V3.Lp_chr2_0G4448
- V3.Lp_chr4_0G15406

Enzyme classification > EC_6 ligases > EC_6.3 ligase forming carbon-nitrogen bond (1):
- V3.Lp_chr4_0G7522

Identifier: 50.6
Parent bin: Enzyme classification
Child terms with annotated genes: Enzyme classification > EC_6 ligases > EC_6.1 ligase forming carbon-oxygen bond (1); Enzyme classification > EC_6 ligases > EC_6.2 ligase forming carbon-sulfur bond (6); Enzyme classification > EC_6 ligases > EC_6.3 ligase forming carbon-nitrogen bond (1)
